CoA synthesis in Fructobacillus durionis DSM 19113
Subsystem of AGORA2 Fructobacillus durionis DSM 19113, a genome-scale metabolic model of Fructobacillus durionis DSM 19113, version 2.01. It holds 8 reactions and 6 genes.

1. acyl-carrier protein synthase, EC 2.7.8.7
   apoprotein + CoA -> acyl carrier protein + H+ + adenosine 3,5-bismonophosphate(4-)  (cytosol)
   Genes: BMZ93_RS04755

2. 2 dehydropantoate 2 reductase, EC 1.1.1.169
   2-Dehydropantoate + H+ + NADPH <-> NADP+ + (R)-Pantoate  (cytosol)
   Genes: BMZ93_RS05880

3. Pantothenate Kinase, EC 2.7.1.33
   ATP + (R)-Pantothenate -> D-4-Phosphopantothenate + ADP + H+  (cytosol)
   Genes: BMZ93_RS05960

4. Phosphopantothenate-Cysteine Ligase, EC 6.3.2.-, 6.3.2.5
   D-4-Phosphopantothenate + ATP + L-cysteine -> N-((R)-4-Phosphopantothenoyl)-L-cysteine + AMP + H+ + Diphosphate  (cytosol)
   Genes: BMZ93_RS01500

5. Phosphopantothenoylcysteine Decarboxylase, EC 4.1.1.36
   N-((R)-4-Phosphopantothenoyl)-L-cysteine + H+ -> CO2 + Pantetheine 4-phosphate  (cytosol)
   Genes: BMZ93_RS01500 and BMZ93_RS01500

6. Phosphopantetheine Adenylyltransferase (Ec 2.7.7.3)
   ATP + H+ + Pantetheine 4-phosphate -> Dephospho-CoA + Diphosphate  (cytosol)
   Genes: BMZ93_RS00755

7. Dephospho Coenzyme A Kinase, EC 2.7.1.24
   ATP + Dephospho-CoA -> ADP + CoA + H+  (cytosol)
   Genes: BMZ93_RS00415

8. (R)-4-Phosphopantothenate:L-Cysteine Ligase Ec:6.3.2.5
   D-4-Phosphopantothenate + CTP + L-cysteine -> N-((R)-4-Phosphopantothenoyl)-L-cysteine + CMP + H+ + Diphosphate  (cytosol)
   Genes: BMZ93_RS01500

Genes: BMZ93_RS04755, BMZ93_RS00415, BMZ93_RS05880, BMZ93_RS05960, BMZ93_RS01500, BMZ93_RS00755